Pathway: Aminoacyl-tRNA biosynthesis - Sphingobacterium sp. DR205
KEGG pathway spdr00970
Organism: Sphingobacterium sp. DR205 (Prokaryotes > Bacteria > Bacteroidota > Sphingobacterium)
Derived from the reference map by orthology, which does not show that the pathway is active here.
Class: Genetic Information Processing > Translation

Reactions:
  L-Tyrosine => L-Tyrosyl-tRNA(Tyr). ATP + L-Tyrosine + tRNA(Tyr) <=> AMP + Diphosphate + L-Tyrosyl-tRNA(Tyr) (R02918, EC 6.1.1.1). Catalysed by tyrosyl-tRNA synthetase: G6053_20735, G6053_26465.
  L-Alanine => L-Alanyl-tRNA. ATP + L-Alanine + tRNA(Ala) <=> AMP + Diphosphate + L-Alanyl-tRNA (R03038, EC 6.1.1.7). Catalysed by alanyl-tRNA synthetase: alaS (G6053_21525).
  L-Arginine => L-Arginyl-tRNA(Arg). ATP + L-Arginine + tRNA(Arg) <=> AMP + Diphosphate + L-Arginyl-tRNA(Arg) (R03646, EC 6.1.1.19). Catalysed by arginyl-tRNA synthetase: G6053_20855.
  L-Asparagine => L-Asparaginyl-tRNA(Asn). ATP + L-Asparagine + tRNA(Asn) <=> AMP + Diphosphate + L-Asparaginyl-tRNA(Asn) (R03648, EC 6.1.1.22). Catalysed by asparaginyl-tRNA synthetase: asnS (G6053_04220).
  L-Cysteine => L-Cysteinyl-tRNA(Cys). ATP + L-Cysteine + tRNA(Cys) <=> AMP + Diphosphate + L-Cysteinyl-tRNA(Cys) (R03650, EC 6.1.1.16). Catalysed by cysteinyl-tRNA synthetase: G6053_27205.
  L-Glutamine => Glutaminyl-tRNA. ATP + L-Glutamine + tRNA(Gln) <=> AMP + Diphosphate + Glutaminyl-tRNA (R03652, EC 6.1.1.18). Catalysed by glutaminyl-tRNA synthetase: G6053_28355.
  Glycine => Glycyl-tRNA(Gly). ATP + Glycine + tRNA(Gly) <=> AMP + Diphosphate + Glycyl-tRNA(Gly) (R03654, EC 6.1.1.14). Catalysed by glycyl-tRNA synthetase: G6053_28040.
  L-Histidine => L-Histidyl-tRNA(His). ATP + L-Histidine + tRNA(His) <=> AMP + Diphosphate + L-Histidyl-tRNA(His) (R03655, EC 6.1.1.21). Catalysed by histidyl-tRNA synthetase: G6053_02645.
  L-Isoleucine => L-Isoleucyl-tRNA(Ile). ATP + L-Isoleucine + tRNA(Ile) <=> AMP + Diphosphate + L-Isoleucyl-tRNA(Ile) (R03656, EC 6.1.1.5). Catalysed by isoleucyl-tRNA synthetase: G6053_04465.
  L-Leucine => L-Leucyl-tRNA. ATP + L-Leucine + tRNA(Leu) <=> AMP + Diphosphate + L-Leucyl-tRNA (R03657, EC 6.1.1.4). Catalysed by leucyl-tRNA synthetase: G6053_10010.
  L-Lysine => L-Lysyl-tRNA. ATP + L-Lysine + tRNA(Lys) <=> AMP + Diphosphate + L-Lysyl-tRNA (R03658, EC 6.1.1.6). Catalysed by lysyl-tRNA synthetase, class II: lysS (G6053_12545).
  L-Methionine => L-Methionyl-tRNA. ATP + L-Methionine + tRNA(Met) <=> AMP + Diphosphate + L-Methionyl-tRNA (R03659, EC 6.1.1.10). Catalysed by methionyl-tRNA synthetase: metG (G6053_00820).
  L-Methionyl-tRNA + 10-Formyltetrahydrofolate <=> Tetrahydrofolate + N-Formylmethionyl-tRNA (R03940, EC 2.1.2.9). Catalysed by methionyl-tRNA formyltransferase: G6053_19885.
  L-Phenylalanine => L-Phenylalanyl-tRNA(Phe). ATP + L-Phenylalanine + tRNA(Phe) <=> AMP + Diphosphate + L-Phenylalanyl-tRNA(Phe) (R03660, EC 6.1.1.20). Catalysed by phenylalanyl-tRNA synthetase alpha chain: pheS (G6053_02320); phenylalanyl-tRNA synthetase beta chain: G6053_19800.
  L-Proline => L-Prolyl-tRNA(Pro). ATP + L-Proline + tRNA(Pro) <=> AMP + Diphosphate + L-Prolyl-tRNA(Pro) (R03661, EC 6.1.1.15). Catalysed by prolyl-tRNA synthetase: G6053_09500.
  L-Serine => L-Seryl-tRNA(Ser). ATP + L-Serine + tRNA(Ser) <=> AMP + Diphosphate + L-Seryl-tRNA(Ser) (R03662, EC 6.1.1.11). Catalysed by seryl-tRNA synthetase: serS (G6053_23905).
  L-Threonine => L-Threonyl-tRNA(Thr). ATP + L-Threonine + tRNA(Thr) <=> AMP + Diphosphate + L-Threonyl-tRNA(Thr) (R03663, EC 6.1.1.3). Catalysed by threonyl-tRNA synthetase: thrS (G6053_09840).
  L-Tryptophan => L-Tryptophanyl-tRNA(Trp). ATP + L-Tryptophan + tRNA(Trp) <=> AMP + Diphosphate + L-Tryptophanyl-tRNA(Trp) (R03664, EC 6.1.1.2). Catalysed by tryptophanyl-tRNA synthetase: trpS (G6053_16790).
  L-Valine => L-Valyl-tRNA(Val). ATP + L-Valine + tRNA(Val) <=> AMP + Diphosphate + L-Valyl-tRNA(Val) (R03665, EC 6.1.1.9). Catalysed by valyl-tRNA synthetase: G6053_25690.
  L-Aspartate => L-Aspartyl-tRNA(Asp). tRNA(Asp) + L-Aspartate + ATP <=> L-Aspartyl-tRNA(Asp) + Diphosphate + AMP (R05577, EC 6.1.1.12). Catalysed by aspartyl-tRNA synthetase: aspS (G6053_24170).
  L-Glutamate => L-Glutamyl-tRNA(Glu). tRNA(Glu) + L-Glutamate + ATP <=> L-Glutamyl-tRNA(Glu) + Diphosphate + AMP (R05578, EC 6.1.1.17). Catalysed by glutamyl-tRNA synthetase: G6053_28490.
  L-Serine => L-Seryl-tRNA(Sec). ATP + L-Serine + tRNA(Sec) <=> AMP + Diphosphate + L-Seryl-tRNA(Sec) (R08218, EC 6.1.1.11). Catalysed by seryl-tRNA synthetase: serS.

Other genes on the map:
  G6053_01770: tRNA-Ala [K14218]
  G6053_03295: tRNA-Ala [K14218]
  G6053_04995: tRNA-Ala [K14218]
  G6053_05905: tRNA-Ala [K14218]
  G6053_20625: tRNA-Ala [K14218]
  G6053_21190: tRNA-Ala [K14218]
  G6053_26515: tRNA-Ala [K14218]
  G6053_30110: tRNA-Ala [K14218]
  G6053_09365: tRNA-Arg [K14219]
  G6053_09370: tRNA-Arg [K14219]
  G6053_09375: tRNA-Arg [K14219]
  G6053_16430: tRNA-Arg [K14219]
  G6053_19910: tRNA-Arg [K14219]
  G6053_30335: tRNA-Arg [K14219]
  G6053_21040: tRNA-Asn [K14220]
  G6053_21045: tRNA-Asn [K14220]
  G6053_21050: tRNA-Asn [K14220]
  G6053_03430: tRNA-Asp [K14221]
  G6053_03435: tRNA-Asp [K14221]
  G6053_03440: tRNA-Asp [K14221]
  G6053_03445: tRNA-Asp [K14221]
  G6053_25835: tRNA-Cys [K14222]
  G6053_00330: tRNA-Glu [K14224]
  G6053_00540: tRNA-Glu [K14224]
  G6053_29380: tRNA-Glu [K14224]
  G6053_04840: tRNA-Gly [K14225]
  G6053_05520: tRNA-Gly [K14225]
  G6053_11810: tRNA-Gly [K14225]
  G6053_29165: tRNA-Gly [K14225]
  G6053_14030: tRNA-His [K14226]
  G6053_14365: tRNA-His [K14226]
  G6053_01765: tRNA-Ile [K14227]
  G6053_03290: tRNA-Ile [K14227]
  G6053_04990: tRNA-Ile [K14227]
  G6053_05900: tRNA-Ile [K14227]
  G6053_21195: tRNA-Ile [K14227]
  G6053_26520: tRNA-Ile [K14227]
  G6053_30115: tRNA-Ile [K14227]
  G6053_05515: tRNA-Leu [K14228]
  G6053_06910: tRNA-Leu [K14228]
  G6053_10940: tRNA-Leu [K14228]
  G6053_11805: tRNA-Leu [K14228]
  G6053_13955: tRNA-Leu [K14228]
  G6053_20985: tRNA-Leu [K14228]
  G6053_24210: tRNA-Leu [K14228]
  G6053_05490: tRNA-Lys [K14229]
  G6053_09715: tRNA-Lys [K14229]
  G6053_12350: tRNA-Lys [K14229]
  G6053_19565: tRNA-Lys [K14229]
  G6053_30260: tRNA-Lys [K14229]
  G6053_06040: tRNA-Ile [K14230]
  G6053_20450: tRNA-Ile [K14230]
  G6053_26200: tRNA-Met [K14230]
  G6053_26205: tRNA-Met [K14230]
  G6053_27225: tRNA-Met [K14230]
  G6053_27230: tRNA-Met [K14230]
  G6053_27235: tRNA-Met [K14230]
  G6053_27240: tRNA-Met [K14230]
  G6053_27245: tRNA-Met [K14230]
  G6053_06130: tRNA-Phe [K14231]
  G6053_06135: tRNA-Phe [K14231]
  G6053_11815: tRNA-Phe [K14231]
  G6053_21830: tRNA-Pro [K14232]
  G6053_25915: tRNA-Pro [K14232]
  G6053_25940: tRNA-Pro [K14232]
  G6053_25990: tRNA-Pro [K14232]
  G6053_05135: tRNA-Ser [K14233]
  G6053_05290: tRNA-Ser [K14233]
  G6053_12140: tRNA-Ser [K14233]
  G6053_13765: tRNA-Ser [K14233]
  G6053_16440: tRNA-Ser [K14233]
  G6053_04830: tRNA-Thr [K14234]
  G6053_04845: tRNA-Thr [K14234]
  G6053_12630: tRNA-Thr [K14234]
  G6053_12635: tRNA-Thr [K14234]
  G6053_12640: tRNA-Thr [K14234]
  G6053_04855: tRNA-Trp [K14235]
  G6053_04835: tRNA-Tyr [K14236]
  G6053_30340: tRNA-Tyr [K14236]
  G6053_28570: tRNA-Val [K14237]
  G6053_28575: tRNA-Val [K14237]
  G6053_28580: tRNA-Val [K14237]
  G6053_28585: tRNA-Val [K14237]
